Organism: Arthrobacter livingstonensis. Proteins placed by automatic annotation (unreviewed entries).

Sub-pathway: isopentenyl diphosphate from 1-deoxy-D-xylulose 5-phosphate
Step 1 of 6: 1-deoxy-D-xylulose-5-phosphate reductoisomerase (EC 1.1.1.267). Genes: dxr (CVV68_15800, A0A2V5L8S6)
  2-C-methyl-D-erythritol 4-phosphate + NADP(+) = 1-deoxy-D-xylulose 5-phosphate + NADPH + H(+) [RHEA:13717]
Step 2 of 6: 2-C-methyl-D-erythritol 4-phosphate cytidylyltransferase (EC 2.7.7.60). Genes: ispD (CVV68_02025, A0A2V5LFK8)
  2-C-methyl-D-erythritol 4-phosphate + CTP + H(+) = 4-CDP-2-C-methyl-D-erythritol + diphosphate [RHEA:13429]
Step 3 of 6: 4-(cytidine 5'-diphospho)-2-C-methyl-D-erythritol kinase (EC 2.7.1.148). Genes: ispE (CVV68_06085, A0A2V5LLM9)
  4-CDP-2-C-methyl-D-erythritol + ATP = 4-CDP-2-C-methyl-D-erythritol 2-phosphate + ADP + H(+) [RHEA:18437]
Step 4 of 6: 2-C-methyl-D-erythritol 2,4-cyclodiphosphate synthase (EC 4.6.1.12). Genes: ispF (CVV68_02030, A0A2V5M0B3)
  4-CDP-2-C-methyl-D-erythritol 2-phosphate = 2-C-methyl-D-erythritol 2,4-cyclic diphosphate + CMP [RHEA:23864]
Step 5 of 6: (E)-4-hydroxy-3-methylbut-2-enyl-diphosphate synthase (flavodoxin) (EC 1.17.7.3). Genes: ispG (CVV68_15835, A0A2V5L427)
  (2E)-4-hydroxy-3-methylbut-2-enyl diphosphate + oxidized [flavodoxin] + H2O + 2 H(+) = 2-C-methyl-D-erythritol 2,4-cyclic diphosphate + reduced [flavodoxin] [RHEA:43604]
Step 6 of 6: 4-hydroxy-3-methylbut-2-enyl diphosphate reductase (EC 1.17.7.4). Genes: ispH (CVV68_03285, A0A2V5LCN5)
  dimethylallyl diphosphate + 2 oxidized [2Fe-2S]-[ferredoxin] + H2O = (2E)-4-hydroxy-3-methylbut-2-enyl diphosphate + 2 reduced [2Fe-2S]-[ferredoxin] + 2 H(+) [RHEA:24825]
  isopentenyl diphosphate + 2 oxidized [2Fe-2S]-[ferredoxin] + H2O = (2E)-4-hydroxy-3-methylbut-2-enyl diphosphate + 2 reduced [2Fe-2S]-[ferredoxin] + 2 H(+) [RHEA:24488]

Pathway: isopentenyl diphosphate biosynthesis via DXP pathway (isoprenoid biosynthesis) in Arthrobacter livingstonensis.
